Organism: Homo sapiens
Evidence: text mining, prediction, high-throughput screens or automatic expansion of pathway diagrams; not curated as such by hand

Text-mined or predicted regulation:
Transcription factors without a cited paper, each regulates transcription of [this gene product]: CEBPA, CTCF, E2F4, EGR1, ESR1, ETS1, FOS, FOXA1, GATA2, GATA3, STAT1, TFAP2C [PAZAR, DoRothEA confidence D]; E2F1 [ARACNe-GTEx, PAZAR, DoRothEA confidence D]; GLYR1, GTF2B [ReMap, DoRothEA confidence D]
Phosphorylation at Thr494 by STK11 [PhosphoNetworks]

Target: MELK
Identifier: Q14680
Protein name: Maternal embryonic leucine zipper kinase